Glycosylphosphatidylinositol-anchor biosynthesis in Streptomyces chartreusis NRRL 3882

Class: Glycolipid biosynthesis. Proteins placed by automatic annotation (unreviewed entries).

Other members. Genes: SCNRRL3882_6327 (A0A2N9BHP7)
